CTP biosynthesis via de novo pathway in Texcoconibacillus texcoconensis

Class: Pyrimidine metabolism. Proteins placed by automatic annotation (unreviewed entries).

Sub-pathway: UDP from UMP (UMPK route)
Step 1 of 1: UMP kinase (EC 2.7.4.22). Genes: pyrH (HNQ41_000186, A0A840QKI3)
  UMP + ATP = UDP + ADP [RHEA:24400]

Sub-pathway: CTP from UDP
Step 2 of 2: CTP synthase (glutamine hydrolyzing) (EC 6.3.4.2). Genes: pyrG (HNQ41_002299, A0A840QRX0)
  UTP + L-glutamine + ATP + H2O = CTP + L-glutamate + ADP + phosphate + 2 H(+) [RHEA:26426]
  L-glutamine + H2O = L-glutamate + NH4(+) [RHEA:15889]
  UTP + NH4(+) + ATP = CTP + ADP + phosphate + 2 H(+) [RHEA:16597]
